MapMan bin: Cell wall organisation > sporopollenin > biosynthesis > tetraketide alpha-pyrone reductase (TKPR)
Species: Sorghum bicolor
Database: MapMan bin assignment (PLAZA 5.0)
Identifier: 21.8.1.6
Parent bin: Cell wall organisation > sporopollenin > biosynthesis

Genes assigned to this bin (3):
- LOC8055885 (tetraketide alpha-pyrone reductase 1)
- LOC8064009 (tetraketide alpha-pyrone reductase 1)
- LOC8066527 (tetraketide alpha-pyrone reductase 2)
